Organism: Hydrogenimonas, genome GCA_003945285.1 (Campylobacterota); 5 of 7 orthologous groups of one pathway present.

- PncA, Ureidoacrylate amidohydrolase (COG1335; EC 3.5.1.110): NNO_0940 (BBG65643.1, 198 aa)
- RidA, Enamine deaminase RidA (COG0251; EC 3.5.99.10): NNO_1621 (BBG66324.1, 130 aa)
- NfnB, Malonic semialdehyde reductase (COG0778; EC 1.1.1.298): NNO_1482 (BBG66185.1, 431 aa), NNO_2173 (BBG66876.1, 207 aa)
- YdfG, 3-hydroxy acid dehydrogenase (COG4221; 1.1.1.298;EC 1.1.1.381): NNO_0549 (BBG65252.1, 271 aa)
- RutF, NADH-flavin reductase (COG1853; EC 1.5.1.42): NNO_1068 (BBG65771.1, 197 aa)
Not found in this genome: SsuD (COG2141), UraA (COG2233)

Pathway or system: Pyrimidine degradation.
